Organism: Candidatus Micrarchaeum acidiphilum ARMAN-2. Proteins placed by automatic annotation (unreviewed entries).

Sub-pathway: S-adenosylmethioninamine from S-adenosyl-L-methionine
Step 1 of 1: adenosylmethionine decarboxylase (EC 4.1.1.50). Genes: speH (UNLARM2_0036, C7DG31)
  S-adenosyl-L-methionine + H(+) = S-adenosyl 3-(methylsulfanyl)propylamine + CO2 [RHEA:15981]

Pathway: S-adenosylmethioninamine biosynthesis (amine and polyamine biosynthesis) in Candidatus Micrarchaeum acidiphilum ARMAN-2.
